# Peptidoglycan biosynthesis - Candidatus Rhabdochlamydia oedothoracis
KEGG pathway rhaw00550
Organism: Candidatus Rhabdochlamydia oedothoracis (Prokaryotes > Bacteria > Chlamydiota > Rhabdochlamydia)
Genes are placed on KEGG's reference pathway by orthology. The organism may not use every step.
Class: Metabolism > Glycan biosynthesis and metabolism

Reactions:
* UDP-N-acetyl-alpha-D-glucosamine => UDP-N-acetyl-3-(1-carboxyvinyl)-D-glucosamine. Phosphoenolpyruvate + UDP-N-acetyl-alpha-D-glucosamine <=> UDP-N-acetyl-3-(1-carboxyvinyl)-D-glucosamine + Orthophosphate (R00660, EC 2.5.1.7). Catalysed by UDP-N-acetylglucosamine 1-carboxyvinyltransferase: RHABOEDO_000357.
* UDP-N-acetyl-3-(1-carboxyvinyl)-D-glucosamine => UDP-N-acetylmuramate. UDP-N-acetylmuramate + NAD+ <=> UDP-N-acetyl-3-(1-carboxyvinyl)-D-glucosamine + NADH + H+ (R03191, EC 1.3.1.98). Catalysed by UDP-N-acetylmuramate dehydrogenase: RHABOEDO_000886.
* UDP-N-acetylmuramoyl-L-alanine => UDP-N-acetylmuramoyl-L-alanyl-D-glutamate. ATP + UDP-N-acetylmuramoyl-L-alanine + D-Glutamate <=> ADP + Orthophosphate + UDP-N-acetylmuramoyl-L-alanyl-D-glutamate (R02783, EC 6.3.2.9). Catalysed by UDP-N-acetylmuramoylalanine--D-glutamate ligase: RHABOEDO_001402.
* UDP-N-acetylmuramoyl-L-alanyl-gamma-D-glutamyl-L-lysine + D-Alanyl-D-alanine => UDPMurNAc(oyl-L-Ala-D-gamma-Glu-L-Lys-D-Ala-D-Ala). ATP + UDP-N-acetylmuramoyl-L-alanyl-gamma-D-glutamyl-L-lysine + D-Alanyl-D-alanine <=> ADP + Orthophosphate + UDPMurNAc(oyl-L-Ala-D-gamma-Glu-L-Lys-D-Ala-D-Ala) (R04573, EC 6.3.2.10). Catalysed by UDP-N-acetylmuramoyl-tripeptide--D-alanyl-D-alanine ligase: RHABOEDO_001409.
* UDPMurNAc(oyl-L-Ala-D-gamma-Glu-L-Lys-D-Ala-D-Ala) + di-trans,poly-cis-Undecaprenyl phosphate => MurAc(oyl-L-Ala-D-gamma-Glu-L-Lys-D-Ala-D-Ala)-diphospho-undecaprenol. UDPMurNAc(oyl-L-Ala-D-gamma-Glu-L-Lys-D-Ala-D-Ala) + di-trans,poly-cis-Undecaprenyl phosphate <=> UMP + MurAc(oyl-L-Ala-D-gamma-Glu-L-Lys-D-Ala-D-Ala)-diphospho-undecaprenol (R05629, EC 2.7.8.13). Catalysed by phospho-N-acetylmuramoyl-pentapeptide-transferase: RHABOEDO_001408.
* MurAc(oyl-L-Ala-D-gamma-Glu-L-Lys-D-Ala-D-Ala)-diphospho-undecaprenol => Undecaprenyl-diphospho-N-acetylmuramoyl-(N-acetylglucosamine)-L-alanyl-gamma-D-glutamyl-L-lysyl-D-alanyl-D-alanine. MurAc(oyl-L-Ala-D-gamma-Glu-L-Lys-D-Ala-D-Ala)-diphospho-undecaprenol + UDP-N-acetyl-alpha-D-glucosamine <=> Undecaprenyl-diphospho-N-acetylmuramoyl-(N-acetylglucosamine)-L-alanyl-gamma-D-glutamyl-L-lysyl-D-alanyl-D-alanine + UDP (R05662, EC 2.4.1.227). Catalysed by UDP-N-acetylglucosamine--N-acetylmuramyl-(pentapeptide) pyrophosphoryl-undecaprenol N-acetylglucosamine transferase: RHABOEDO_001399.
* UDP-N-acetylmuramoyl-L-alanyl-D-glutamate => UDP-N-acetylmuramoyl-L-alanyl-gamma-D-glutamyl-meso-2,6-diaminopimelate. ATP + UDP-N-acetylmuramoyl-L-alanyl-D-glutamate + meso-2,6-Diaminoheptanedioate <=> ADP + Orthophosphate + UDP-N-acetylmuramoyl-L-alanyl-gamma-D-glutamyl-meso-2,6-diaminopimelate (R02788, EC 6.3.2.13). Catalysed by UDP-N-acetylmuramoyl-L-alanyl-D-glutamate--2,6-diaminopimelate ligase: RHABOEDO_001484.
* UDP-N-acetylmuramoyl-L-alanyl-gamma-D-glutamyl-meso-2,6-diaminopimelate + D-Alanyl-D-alanine => UDP-N-acetylmuramoyl-L-alanyl-D-glutamyl-6-carboxy-L-lysyl-D-alanyl-D-alanine. ATP + UDP-N-acetylmuramoyl-L-alanyl-gamma-D-glutamyl-meso-2,6-diaminopimelate + D-Alanyl-D-alanine <=> ADP + Orthophosphate + UDP-N-acetylmuramoyl-L-alanyl-D-glutamyl-6-carboxy-L-lysyl-D-alanyl-D-alanine (R04617, EC 6.3.2.10). Catalysed by UDP-N-acetylmuramoyl-tripeptide--D-alanyl-D-alanine ligase: RHABOEDO_001409.
* UDP-N-acetylmuramoyl-L-alanyl-D-glutamyl-6-carboxy-L-lysyl-D-alanyl-D-alanine + di-trans,poly-cis-Undecaprenyl phosphate => Undecaprenyl-diphospho-N-acetylmuramoyl-L-alanyl-D-glutamyl-meso-2,6-diaminopimeloyl-D-alanyl-D-alanine. UDP-N-acetylmuramoyl-L-alanyl-D-glutamyl-6-carboxy-L-lysyl-D-alanyl-D-alanine + di-trans,poly-cis-Undecaprenyl phosphate <=> UMP + Undecaprenyl-diphospho-N-acetylmuramoyl-L-alanyl-D-glutamyl-meso-2,6-diaminopimeloyl-D-alanyl-D-alanine (R05630, EC 2.7.8.13). Catalysed by phospho-N-acetylmuramoyl-pentapeptide-transferase: RHABOEDO_001408.
* Undecaprenyl-diphospho-N-acetylmuramoyl-L-alanyl-D-glutamyl-meso-2,6-diaminopimeloyl-D-alanyl-D-alanine => Undecaprenyl-diphospho-N-acetylmuramoyl-(N-acetylglucosamine)-L-alanyl-D-glutamyl-meso-2,6-diaminopimeloyl-D-alanyl-D-alanine. Undecaprenyl-diphospho-N-acetylmuramoyl-L-alanyl-D-glutamyl-meso-2,6-diaminopimeloyl-D-alanyl-D-alanine + UDP-N-acetyl-alpha-D-glucosamine <=> Undecaprenyl-diphospho-N-acetylmuramoyl-(N-acetylglucosamine)-L-alanyl-D-glutamyl-meso-2,6-diaminopimeloyl-D-alanyl-D-alanine + UDP (R05032, EC 2.4.1.227). Catalysed by UDP-N-acetylglucosamine--N-acetylmuramyl-(pentapeptide) pyrophosphoryl-undecaprenol N-acetylglucosamine transferase: RHABOEDO_001399.
* UDP-N-acetyl-3-(1-carboxyvinyl)-D-glucosamine => UDP-N-acetylmuramate. UDP-N-acetylmuramate + NADP+ <=> UDP-N-acetyl-3-(1-carboxyvinyl)-D-glucosamine + NADPH + H+ (R03192, EC 1.3.1.98). Catalysed by UDP-N-acetylmuramate dehydrogenase: RHABOEDO_000886.
* D-Alanine <=> D-Alanyl-D-alanine. ATP + 2 D-Alanine <=> ADP + Orthophosphate + D-Alanyl-D-alanine (R01150, EC 6.3.2.4). Catalysed by D-alanine-D-alanine ligase: RHABOEDO_001398, RHABOEDO_000358.
* trans,trans-Farnesyl diphosphate => di-trans,poly-cis-Undecaprenyl diphosphate. trans,trans-Farnesyl diphosphate + 8 Isopentenyl diphosphate <=> di-trans,poly-cis-Undecaprenyl diphosphate + 8 Diphosphate (R06447, EC 2.5.1.31). Catalysed by undecaprenyl diphosphate synthase: RHABOEDO_000380.
* di-trans,poly-cis-Undecaprenyl diphosphate => di-trans,poly-cis-Undecaprenyl phosphate. di-trans,poly-cis-Undecaprenyl diphosphate + H2O <=> di-trans,poly-cis-Undecaprenyl phosphate + Orthophosphate (R05627, EC 3.6.1.27). Catalysed by undecaprenyl-diphosphatase: RHABOEDO_001434.

Other genes on the map:
* RHABOEDO_001400: putative peptidoglycan glycosyltransferase FtsW [K03588; EC 2.4.99.28]
* RHABOEDO_001760: Peptidoglycan glycosyltransferase MrdB [K05837; EC 2.4.99.28]
* RHABOEDO_001485: putative peptidoglycan D,D-transpeptidase PenA [K03587; EC 3.4.16.4]
* RHABOEDO_000404: D-alanyl-D-alanine carboxypeptidase DacF [K07258; EC 3.4.16.4]
* RHABOEDO_000723: D-alanyl-D-alanine carboxypeptidase DacB [K07259; EC 3.4.16.4, 3.4.21.-]
